Carnitine biosynthesis in Psilopogon haemacephalus

Class: Amine and polyamine biosynthesis. Proteins placed by automatic annotation (unreviewed entries).

Member: trimethyllysine dioxygenase (EC 1.14.11.8). Genes: Tmlhe (PSIHAE_R07557, A0A7K9BT97)
  N(6),N(6),N(6)-trimethyl-L-lysine + 2-oxoglutarate + O2 = (3S)-3-hydroxy-N(6),N(6),N(6)-trimethyl-L-lysine + succinate + CO2 [RHEA:14181]
Member: gamma-butyrobetaine dioxygenase (EC 1.14.11.1). Genes: Bbox1 (PSIHAE_R00135, A0A7K9CM34)
  4-(trimethylamino)butanoate + 2-oxoglutarate + O2 = carnitine + succinate + CO2 [RHEA:24028]
